Organism: Blastomyces gilchristii SLH14081. Proteins placed by automatic annotation (unreviewed entries).

Member: 2-(3-amino-3-carboxypropyl)histidine synthase (EC 2.5.1.108). Genes: BDBG_05574 (A0A179URL8)
  L-histidyl-[translation elongation factor 2] + S-adenosyl-L-methionine = 2-[(3S)-amino-3-carboxypropyl]-L-histidyl-[translation elongation factor 2] + S-methyl-5'-thioadenosine + H(+) [RHEA:36783]
Member: diphthine methyl ester synthase (EC 2.1.1.314). Genes: BDBG_03028 (A0A179UIP0)
  2-[(3S)-amino-3-carboxypropyl]-L-histidyl-[translation elongation factor 2] + 4 S-adenosyl-L-methionine = diphthine methyl ester-[translation elongation factor 2] + 4 S-adenosyl-L-homocysteine + 3 H(+) [RHEA:42652]
Member. Genes: BDBG_02324 (A0A179UFV3)
  [3Fe-4S](1+)-[protein] + Fe(2+)-[Dph3] = [3Fe-4S](0)-[protein] + Fe(3+)-[Dph3] [RHEA:71235]
  2 [3Fe-4S](0)-[protein] + 2 Fe(2+)-[Dph3] + NADH = 2 [4Fe-4S](1+)-[protein] + 2 [Dph3] + NAD(+) + H(+) [RHEA:71239]
Other members. Genes: BDBG_00575 (A0A179U9S4), BDBG_07365 (A0A179UV88)

Pathway: peptidyl-diphthamide biosynthesis (protein modification) in Blastomyces gilchristii SLH14081.
